Amino acid metabolism > degradation > cysteine > sulfur dioxygenase
Gossypium hirsutum, MapMan bin assignment (PLAZA 5.0)

Identifier: 4.2.6.2
Parent bin: Amino acid metabolism > degradation > cysteine

Genes assigned to this bin (6):
- Gohir.D11G187900
- Gohir.D06G025300
- Gohir.D04G055900
- Gohir.D03G015800
- Gohir.D01G034901
- Gohir.A01G044100
